Pathway: Starch and sucrose metabolism - Fusobacterium mortiferum
KEGG pathway fmo00500
Organism: Fusobacterium mortiferum (Prokaryotes > Bacteria > Fusobacteriota > Fusobacterium)
The steps and any description are KEGG's general ones. This genome's genes are matched to them by orthology.
Class: Metabolism > Carbohydrate metabolism

[Glycogen biosynthesis, glucose-1P => glycogen/starch (module M00854, complete in this genome)]
Step 1: D-Glucose 1-phosphate => UDP-glucose. UTP + D-Glucose 1-phosphate <=> Diphosphate + UDP-glucose (R00289, EC 2.7.7.9). Catalysed by UTP--glucose-1-phosphate uridylyltransferase: galU (C4N19_00375), galU (C4N19_03075), galU (C4N19_05455), galU (C4N19_12375).
Step 2: UDP-glucose => Amylose. Reaction R00292. No gene is listed for this step.
Step 3: From the substrate of step 1: D-Glucose 1-phosphate => ADP-glucose. ATP + D-Glucose 1-phosphate <=> Diphosphate + ADP-glucose (R00948, EC 2.7.7.27). Catalysed by glucose-1-phosphate adenylyltransferase: C4N19_05710, glgD (C4N19_05715).
Step 4: ADP-glucose => Amylose. ADP-glucose + Amylose <=> ADP + Amylose (R02421, EC 2.4.1.21). Catalysed by starch synthase: C4N19_05720.
Step 5: Amylose <=> Starch (R02110, EC 2.4.1.18). Catalysed by 1,4-alpha-glucan branching enzyme: C4N19_05705.

[Glycogen degradation, glycogen => glucose-6P (module M00855, partly present)]
Step 1: Starch => D-Glucose 1-phosphate. Starch + Orthophosphate <=> Amylose + D-Glucose 1-phosphate (R02111, EC 2.4.1.1). Catalysed by glycogen phosphorylase: C4N19_05700; 4-alpha-glucanotransferase: malQ (C4N19_05695).
Step 2: D-Glucose 1-phosphate <=> D-Glucose 6-phosphate (R08639, EC 5.4.2.2). Catalysed by phosphoglucomutase: C4N19_07980.

[Further reactions]
- Starch => Maltodextrin. Starch + n H2O <=> (n+1) Maltodextrin (R11261, EC 3.2.1.68). Catalysed by isoamylase: C4N19_05645.
- D-Glucose => D-Glucose 6-phosphate. ATP + D-Glucose <=> ADP + D-Glucose 6-phosphate (R00299, EC 2.7.1.2). Catalysed by glucokinase: C4N19_04710, C4N19_05370.
- D-Glucose 6-phosphate <=> D-Fructose 6-phosphate (R00771, EC 5.3.1.9). Catalysed by glucose-6-phosphate isomerase: C4N19_02785.
- alpha,alpha'-Trehalose 6-phosphate => D-Glucose + D-Glucose 6-phosphate. H2O + alpha,alpha'-Trehalose 6-phosphate <=> D-Glucose + D-Glucose 6-phosphate (R00837, EC 3.2.1.122). Catalysed by maltose-6'-phosphate glucosidase: C4N19_02505, C4N19_02535, C4N19_05745.
- alpha,alpha-Trehalose => alpha,alpha'-Trehalose 6-phosphate. alpha,alpha-Trehalose + Protein N(pi)-phospho-L-histidine <=> alpha,alpha'-Trehalose 6-phosphate + Protein histidine (R02780, EC 2.7.1.201). Catalysed by sugar PTS system EIIA component: C4N19_08060.
- Cellobiose => 6-Phospho-beta-D-glucosyl-(1,4)-D-glucose. Protein N(pi)-phospho-L-histidine + Cellobiose <=> Protein histidine + 6-Phospho-beta-D-glucosyl-(1,4)-D-glucose (R11172, EC 2.7.1.205). Catalysed by cellobiose PTS system EIIA component: C4N19_03800, C4N19_13025; cellobiose PTS system EIIB component: C4N19_03805, C4N19_13010; cellobiose PTS system EIIC component: celB (C4N19_03830), C4N19_04205.
- 6-Phospho-beta-D-glucosyl-(1,4)-D-glucose => D-Glucose 6-phosphate + D-Glucose. 6-Phospho-beta-D-glucosyl-(1,4)-D-glucose + H2O <=> D-Glucose + D-Glucose 6-phosphate (R00839, EC 3.2.1.86). Catalysed by 6-phospho-beta-glucosidase: C4N19_03835.
- Cellulose => Cellodextrin. Cellulose + H2O <=> Cellulose + Cellodextrin (R11307, EC 3.2.1.4). Catalysed by endoglucanase: C4N19_03840.
- Cellodextrin <=> Cellobiose (R11308, EC 3.2.1.4). Catalysed by endoglucanase: C4N19_03840.
- Maltose => Maltose 6'-phosphate. Protein N(pi)-phospho-L-histidine + Maltose <=> Protein histidine + Maltose 6'-phosphate (R04111, EC 2.7.1.208). Catalysed by alpha-glucoside PTS system EIICB component: C4N19_02540; sugar PTS system EIIA component: C4N19_08060; maltose/glucose PTS system EIICB component: C4N19_02515, C4N19_03915, C4N19_05740, C4N19_06190, C4N19_07465, C4N19_12980.
- Maltose 6'-phosphate => D-Glucose + D-Glucose 6-phosphate. H2O + Maltose 6'-phosphate <=> D-Glucose + D-Glucose 6-phosphate (R00838, EC 3.2.1.122). Catalysed by maltose-6'-phosphate glucosidase: C4N19_02505, C4N19_02535, C4N19_05745.
- Maltose => D-Glucose + Amylose. Amylose + n D-Glucose <=> n Maltose (R05196, EC 2.4.1.25). Catalysed by 4-alpha-glucanotransferase: malQ.
- Sucrose => D-Glucose + D-Fructose. Sucrose + H2O <=> D-Fructose + D-Glucose (R00801, EC 3.2.1.26). Catalysed by beta-fructofuranosidase: C4N19_08040, C4N19_09605.
- D-Fructose => D-Fructose 6-phosphate. ATP + D-Fructose <=> ADP + D-Fructose 6-phosphate (R00760, EC 2.7.1.4). Catalysed by fructokinase: C4N19_03560, C4N19_04465, C4N19_08035.
- Sucrose => Sucrose 6-phosphate. Sucrose + Protein N(pi)-phospho-L-histidine <=> Sucrose 6-phosphate + Protein histidine (R00811, EC 2.7.1.211). Catalysed by sucrose PTS system EIIBCA or EIIBC component: C4N19_08045.
- Sucrose 6-phosphate => D-Fructose + D-Glucose 6-phosphate. Sucrose 6-phosphate + H2O <=> D-Fructose + D-Glucose 6-phosphate (R03921, EC 3.2.1.26). Catalysed by beta-fructofuranosidase: C4N19_08040, C4N19_09605.

[Modules complete in this genome]
- Glycogen biosynthesis, glucose-1P => glycogen/starch (M00854)
